Molybdopterin biosynthesis in Chitinibacter bivalviorum 2T18

Genome GCF_013403565.1 (Betaproteobacteria); 11 of 12 orthologous groups present.

- ModA, ABC-type molybdate transport system, periplasmic component (COG0725): HQ393_RS14715 (WP_179355996.1, 241 aa)
- ModB, ABC-type molybdate transport system, permease component (COG4149): HQ393_RS14720 (WP_179356003.1, 224 aa)
- ModC, ABC-type molybdate transport system, ATPase component (COG4148): HQ393_RS14735 (WP_179356009.1, 366 aa)
- MoaA, GTP 3',8-cyclase MoaA (COG2896; EC 4.1.99.22): HQ393_RS11775 (WP_179355359.1, 327 aa)
  GTP + AH2 + S-adenosyl-L-methionine = (8S)-3',8-cyclo-7,8-dihydroguanosine 5'-triphosphate + 5'-deoxyadenosine + L-methionine + A + H(+)
- MoaC, Molybdenum cofactor biosynthesis enzyme MoaC (COG0315; EC 4.6.1.17): HQ393_RS11740 (WP_281361497.1, 170 aa)
  (8S)-3',8-cyclo-7,8-dihydroguanosine 5'-triphosphate = cyclic pyranopterin phosphate + diphosphate
- MoaE, Molybdopterin synthase catalytic subunit MoaE (COG0314; EC 2.8.1.12): HQ393_RS11750 (WP_179355355.1, 155 aa)
  2 [molybdopterin-synthase sulfur-carrier protein]-C-terminal-Gly-aminoethanethioate + cyclic pyranopterin phosphate + H2O = molybdopterin + 2 [molybdopterin-synthase sulfur-carrier protein]-C-terminal Gly-Gly + 2 H(+)
- MoaD, Molybdopterin synthase sulfur carrier subunit MoaD (COG1977; EC 2.8.1.12): HQ393_RS11755 (WP_179355356.1, 81 aa)
  2 [molybdopterin-synthase sulfur-carrier protein]-C-terminal-Gly-aminoethanethioate + cyclic pyranopterin phosphate + H2O = molybdopterin + 2 [molybdopterin-synthase sulfur-carrier protein]-C-terminal Gly-Gly + 2 H(+)
- MobB, Molybdopterin-guanine dinucleotide biosynthesis adapter protein (COG1763): HQ393_RS11765 (WP_179355357.1, 171 aa)
- ThiF, Molybdopterin biosynthesis adenylyltransferase (COG0476; EC 2.7.7.80): HQ393_RS01050 (WP_179357025.1, 264 aa)
  [molybdopterin-synthase sulfur-carrier protein]-C-terminal Gly-Gly + ATP + H(+) = [molybdopterin-synthase sulfur-carrier protein]-C-terminal Gly-Gly-AMP + diphosphate
- MoeA, Molybdopterin Mo-transferase (COG0303; EC 2.10.1.1): HQ393_RS11760 (WP_218871145.1, 402 aa)
  adenylyl-molybdopterin + molybdate = Mo-molybdopterin + AMP + H(+)
- MoaB, Molybdopterin adenylyltransferase MoaB/MogA (COG0521; EC 2.7.7.75): HQ393_RS06575 (WP_179358032.1, 196 aa)
  molybdopterin + ATP + H(+) = adenylyl-molybdopterin + diphosphate
Not found in this genome: MobA (COG0746)
